Molybdopterin biosynthesis in Aeromonas salmonicida sub salmonicida A449

Genome GCF_000196395.1 (Gammaproteobacteria); 12 of 12 orthologous groups present.

- ModA, ABC-type molybdate transport system, periplasmic component (COG0725): ASA_RS13775 (WP_005309903.1, 242 aa)
- ModB, ABC-type molybdate transport system, permease component (COG4149): ASA_RS13770 (WP_005309906.1, 226 aa)
- ModC, ABC-type molybdate transport system, ATPase component (COG4148): ASA_RS13765 (WP_005309909.1, 366 aa)
- MoaA, GTP 3',8-cyclase MoaA (COG2896; EC 4.1.99.22): ASA_RS13835 (WP_005309868.1, 326 aa)
- MoaC, Molybdenum cofactor biosynthesis enzyme MoaC (COG0315; EC 4.6.1.17): ASA_RS13790 (WP_005309894.1, 164 aa)
- MoaE, Molybdopterin synthase catalytic subunit MoaE (COG0314; EC 2.8.1.12): ASA_RS13780 (WP_005309900.1, 159 aa)
- MoaD, Molybdopterin synthase sulfur carrier subunit MoaD (COG1977; EC 2.8.1.12): ASA_RS13785 (WP_005309897.1, 81 aa)
- MobA, Molybdopterin-guanine dinucleotide biosynthesis protein A (COG0746; EC 2.7.7.77): ASA_RS15370 (WP_005312249.1, 215 aa)
- MobB, Molybdopterin-guanine dinucleotide biosynthesis adapter protein (COG1763): ASA_RS15375 (WP_005312246.1, 581 aa)
- ThiF, Molybdopterin biosynthesis adenylyltransferase (COG0476; EC 2.7.7.80): ASA_RS13735 (WP_005309925.1, 251 aa), ASA_RS19355 (WP_005316280.1, 257 aa), ASA_RS23830 (WP_265339882.1, 355 aa)
- MoeA, Molybdopterin Mo-transferase (COG0303; EC 2.10.1.1): ASA_RS13730 (WP_005309928.1, 408 aa), ASA_RS15375 (WP_005312246.1, 581 aa)
- MoaB, Molybdopterin adenylyltransferase MoaB/MogA (COG0521; EC 2.7.7.75): ASA_RS04730 (WP_005317752.1, 176 aa), ASA_RS13795 (WP_005309891.1, 168 aa)
